Protoporphyrin-IX biosynthesis in Paenibacillus methanolicus

Class: Porphyrin-containing compound metabolism. Proteins placed by automatic annotation (unreviewed entries).

Sub-pathway: 5-aminolevulinate from L-glutamyl-tRNA(Glu)
Step 1 of 2: glutamyl-tRNA reductase (EC 1.2.1.70). Genes: hemA (BCM02_106148, A0A5S5C373), hemA (BCM02_101761, A0A5S5CIR2)
  (S)-4-amino-5-oxopentanoate + tRNA(Glu) + NADP(+) = L-glutamyl-tRNA(Glu) + NADPH + H(+) [RHEA:12344]
Step 2 of 2: glutamate-1-semialdehyde 2,1-aminomutase (EC 5.4.3.8). Genes: hemL (BCM02_11199, A0A5S5BY69), hemL (BCM02_106142, A0A5S5C361)
  (S)-4-amino-5-oxopentanoate = 5-aminolevulinate [RHEA:14265]

Sub-pathway: coproporphyrinogen-III from 5-aminolevulinate
Step 1 of 4: porphobilinogen synthase (EC 4.2.1.24). Genes: BCM02_106143 (A0A5S5C654)
  2 5-aminolevulinate = porphobilinogen + 2 H2O + H(+) [RHEA:24064]
Step 4 of 4: uroporphyrinogen decarboxylase (EC 4.1.1.37). Genes: hemE (BCM02_106179, A0A5S5C6E6)
  uroporphyrinogen III + 4 H(+) = coproporphyrinogen III + 4 CO2 [RHEA:19865]
